NAD(+) biosynthesis in Flavobacterium columnare ATCC 49512

Class: Cofactor biosynthesis. Proteins placed by automatic annotation (unreviewed entries).

Sub-pathway: iminoaspartate from L-aspartate (oxidase route)
Step 1 of 1: L-aspartate oxidase (EC 1.4.3.16). Genes: FCOL_07640 (G8X6Y6)
  L-aspartate + O2 = iminosuccinate + H2O2 [RHEA:25876]

Sub-pathway: quinolinate from L-kynurenine
Step 1 of 3: kynurenine 3-monooxygenase (EC 1.14.13.9). Genes: kmo (FCOL_03450, G8X5C1)
  L-kynurenine + NADPH + O2 + H(+) = 3-hydroxy-L-kynurenine + NADP(+) + H2O [RHEA:20545]
Step 2 of 3: kynureninase (EC 3.7.1.3). Genes: kynU (FCOL_03430, G8X5B7)
  L-kynurenine + H2O = anthranilate + L-alanine + H(+) [RHEA:16813]
  3-hydroxy-L-kynurenine + H2O = 3-hydroxyanthranilate + L-alanine + H(+) [RHEA:25143]
Step 3 of 3: 3-hydroxyanthranilate 3,4-dioxygenase (EC 1.13.11.6). Genes: nbaC (FCOL_13115, G8XBK3)
  3-hydroxyanthranilate + O2 = (2Z,4Z)-2-amino-3-carboxymuconate 6-semialdehyde [RHEA:17953]

Sub-pathway: quinolinate from iminoaspartate
Step 1 of 1: quinolinate synthase (EC 2.5.1.72). Genes: nadA (FCOL_07635, G8X6Y5)
  iminosuccinate + dihydroxyacetone phosphate = quinolinate + phosphate + 2 H2O + H(+) [RHEA:25888]

Sub-pathway: nicotinate D-ribonucleotide from quinolinate
Step 1 of 1: nicotinate-nucleotide diphosphorylase (carboxylating) (EC 2.4.2.19). Genes: FCOL_01290 (G8X956)
  nicotinate beta-D-ribonucleotide + CO2 + diphosphate = quinolinate + 5-phospho-alpha-D-ribose 1-diphosphate + 2 H(+) [RHEA:12733]

Sub-pathway: deamido-NAD(+) from nicotinate D-ribonucleotide
Step 1 of 1: nicotinate-nucleotide adenylyltransferase (EC 2.7.7.18). Genes: nadD (FCOL_12925, G8XAS4)
  nicotinate beta-D-ribonucleotide + ATP + H(+) = deamido-NAD(+) + diphosphate [RHEA:22860]

Sub-pathway: NAD(+) from deamido-NAD(+) (ammonia route)
Step 1 of 1: NAD(+) synthase (EC 6.3.1.5). Genes: FCOL_03915 (G8X6N8)
  deamido-NAD(+) + NH4(+) + ATP = AMP + diphosphate + NAD(+) + H(+) [RHEA:21188]
